Protoporphyrin-IX biosynthesis in Thermoplasma acidophilum DSM 1728

Class: Porphyrin-containing compound metabolism. Proteins placed by automatic annotation (unreviewed entries).

Sub-pathway: coproporphyrinogen-III from 5-aminolevulinate
Step 1 of 4: porphobilinogen synthase (EC 4.2.1.24). Genes: Ta0955 (Q9HJL2)
  2 5-aminolevulinate = porphobilinogen + 2 H2O + H(+) [RHEA:24064]
